L-arginine biosynthesis in Renibacterium salmoninarum ATCC 33209

Class: Amino-acid biosynthesis. Proteins placed by automatic annotation (unreviewed entries).

Sub-pathway: N(2)-acetyl-L-ornithine from L-glutamate
Step 1 of 4: amino-acid N-acetyltransferase (EC 2.3.1.1); glutamate N-acetyltransferase (EC 2.3.1.35). Genes: argJ (RSal33209_0778, A9WQ85)
  L-glutamate + acetyl-CoA = N-acetyl-L-glutamate + CoA + H(+) [RHEA:24292]
  N(2)-acetyl-L-ornithine + L-glutamate = N-acetyl-L-glutamate + L-ornithine [RHEA:15349]

Sub-pathway: carbamoyl phosphate from bicarbonate
Step 1 of 1: carbamoyl-phosphate synthase (glutamine-hydrolyzing) (EC 6.3.5.5). Genes: carA (RSal33209_1964, A9WSA9)
  hydrogencarbonate + L-glutamine + 2 ATP + H2O = carbamoyl phosphate + L-glutamate + 2 ADP + phosphate + 2 H(+) [RHEA:18633]
  L-glutamine + H2O = L-glutamate + NH4(+) [RHEA:15889]

Not placed at a step:
Other members. Genes: RSal33209_1825 (A9WN36)
